Coenzyme A biosynthesis in Rhodovastum atsumiense

Class: Cofactor biosynthesis. Proteins placed by automatic annotation (unreviewed entries).

Sub-pathway: CoA from (R)-pantothenate
Step 1 of 5: pantothenate kinase (EC 2.7.1.33). Genes: coaX (F1189_01900, A0A5M6J1I2)
  (R)-pantothenate + ATP = (R)-4'-phosphopantothenate + ADP + H(+) [RHEA:16373]
Step 3 of 5: phosphopantothenoylcysteine decarboxylase (EC 4.1.1.36); phosphopantothenate--cysteine ligase (CTP) (EC 6.3.2.5). Genes: coaBC (F1189_29430, A0A5M6IKC0)
  N-[(R)-4-phosphopantothenoyl]-L-cysteine + H(+) = (R)-4'-phosphopantetheine + CO2 [RHEA:16793]
  (R)-4'-phosphopantothenate + L-cysteine + CTP = N-[(R)-4-phosphopantothenoyl]-L-cysteine + CMP + diphosphate + H(+) [RHEA:19397]
Step 4 of 5: pantetheine-phosphate adenylyltransferase (EC 2.7.7.3). Genes: coaD (F1189_25830, A0A5M6ILJ4)
  (R)-4'-phosphopantetheine + ATP + H(+) = 3'-dephospho-CoA + diphosphate [RHEA:19801]
Step 5 of 5: dephospho-CoA kinase (EC 2.7.1.24). Genes: coaE (F1189_06040, A0A5M6IY99)
  3'-dephospho-CoA + ATP = ADP + CoA + H(+) [RHEA:18245]
